MapMan bin: Coenzyme metabolism > iron-sulfur cluster assembly machinery > plastidial SUF system > assembly phase > SUF-BCD scaffold complex > component SUF-D
Species: Panicum hallii
Database: MapMan bin assignment (PLAZA 5.0)
Identifier: 7.11.1.1.1.3
Parent bin: Coenzyme metabolism > iron-sulfur cluster assembly machinery > plastidial SUF system > assembly phase > SUF-BCD scaffold complex

Genes assigned to this bin (1):
- Pahal.5G461600
